MapMan bin: Coenzyme metabolism > tetrapyrrol biosynthesis > protoporphyrin IX formation > coproporphyrinogen III oxidase activities > oxygen-independent coproporphyrinogen III oxidase (HemN)
Species: Elaeis guineensis
Database: MapMan bin assignment (PLAZA 5.0)
Identifier: 7.12.4.2.2
Parent bin: Coenzyme metabolism > tetrapyrrol biosynthesis > protoporphyrin IX formation > coproporphyrinogen III oxidase activities

Genes assigned to this bin (1):
- p5.00_sc00006_p0007
